Isoleucine, leucine, valine biosynthesis in Eubacterium siraeum DSM 15702

Genome GCA_025150425.1 (Clostridia); 10 of 11 orthologous groups present.

- IlvA, Threonine deaminase (COG1171; EC 4.3.1.19): NQ549_07025 (UWP24298.1, 397 aa)
  L-threonine = 2-oxobutanoate + NH4(+)
- IlvB, Acetolactate synthase large subunit (COG0028; EC 2.2.1.6): NQ549_02420 (UWP25718.1, 543 aa), NQ549_10870 (UWP25020.1, 567 aa)
  2 pyruvate + H(+) = (2S)-2-acetolactate + CO2
- IlvH, Acetolactate synthase small subunit (COG0440; EC 2.2.1.6): NQ549_02415 (UWP25717.1, 163 aa), NQ549_10865 (UWP25019.1, 157 aa)
  2 pyruvate + H(+) = (2S)-2-acetolactate + CO2
- IlvC, Ketol-acid reductoisomerase (COG0059; EC 1.1.1.86): NQ549_02410 (UWP25716.1, 345 aa)
  (1) (2R)-2,3-dihydroxy-3-methylbutanoate + NADP(+) = (2S)-2-acetolactate + NADPH + H(+). (2) (2R,3R)-2,3-dihydroxy-3-methylpentanoate + NADP(+) = (S)-2-ethyl-2-hydroxy-3-oxobutanoate + NADPH + H(+)
- IlvD, Dihydroxyacid dehydratase (COG0129; EC 4.2.1.9): NQ549_05685 (UWP26336.1, 552 aa)
  (2R)-2,3-dihydroxy-3-methylbutanoate = 3-methyl-2-oxobutanoate + H2O
- LeuA, Isopropylmalate synthase (COG0119; EC 2.3.3.13): NQ549_04400 (UWP26083.1, 528 aa), NQ549_06585 (UWP24219.1, 558 aa)
  3-methyl-2-oxobutanoate + acetyl-CoA + H2O = (2S)-2-isopropylmalate + CoA + H(+)
- LeuC, 3-isopropylmalate dehydratase large subunit (COG0065; EC 4.2.1.33): NQ549_10860 (UWP25018.1, 418 aa)
  (2R,3S)-3-isopropylmalate = (2S)-2-isopropylmalate
- LeuD, 3-isopropylmalate dehydratase small subunit (COG0066; EC 4.2.1.33): NQ549_10850 (UWP26416.1, 160 aa)
  (2R,3S)-3-isopropylmalate = (2S)-2-isopropylmalate
- IlvE, Branched-chain amino acid aminotransferase (COG0115; EC 2.6.1.42): NQ549_10675 (UWP24982.1, 354 aa)
  L-leucine + 2-oxoglutarate = 4-methyl-2-oxopentanoate + L-glutamate
- AspB, Alanine aminotransferase (COG0436; EC 2.6.1.2): NQ549_05060 (UWP26212.1, 391 aa), NQ549_10575 (UWP24962.1, 401 aa)
  L-alanine + 2-oxoglutarate = pyruvate + L-glutamate
Not found in this genome: TyrB (COG1448)
